Organism: Eucalyptus grandis
Source: MapMan bin assignment (MapMan 3, Phytozome 201)

Genes assigned to this bin (1):
- cinnamaldehyde

MapMan bin: secondary metabolism > phenylpropanoids > unspecified
Identifier: 16.2.99.1042
Parent bin: secondary metabolism > phenylpropanoids > unspecified
